Organism: Asparagus officinalis
Source: MapMan bin assignment (PLAZA 5.0)

Genes assigned to this bin (3):
- evm.TU.AsparagusV1_01.1130.V1.1
- evm.TU.AsparagusV1_07.377.V1.1
- evm.TU.AsparagusV1_10.236.V1.1

MapMan bin: Protein homeostasis > ubiquitin-proteasome system > ubiquitin-fold protein conjugation > Cullin-based ubiquitylation complexes > CUL4-DDB1 E3 ubiquitin ligase complexes > substrate adaptor activities > substrate adaptor (ABD1)
Identifier: 19.2.2.8.3.4.2
Parent bin: Protein homeostasis > ubiquitin-proteasome system > ubiquitin-fold protein conjugation > Cullin-based ubiquitylation complexes > CUL4-DDB1 E3 ubiquitin ligase complexes > substrate adaptor activities
